Organism: Fusobacterium gonidiaformans 3-1-5R. Proteins placed by automatic annotation (unreviewed entries).

Sub-pathway: DL-2,6-diaminopimelate from LL-2,6-diaminopimelate
Step 1 of 1: diaminopimelate epimerase (EC 5.1.1.7). Genes: dapF (FSBG_00878, E5BEA5)
  (2S,6S)-2,6-diaminopimelate = meso-2,6-diaminopimelate [RHEA:15393]

Pathway: L-lysine biosynthesis via DAP pathway (amino-acid biosynthesis) in Fusobacterium gonidiaformans 3-1-5R.
